One subsystem of EMBL GEMs Psychromonas ingrahamii 37, a genome-scale metabolic model of Psychromonas ingrahamii 37: 28 reactions and 18 genes.
The model file names no subsystems; reactions are grouped by the subsystem or pathway that their identifiers have in BiGG, VMH, KEGG or MetaCyc, so a group may be only a fragment of its pathway.

1. L-alanyl-gamma-L-glutamate peptidase, EC 3.4.13.18
   L-alanine-L-glutamate + H2O => L-Alanine + L-Glutamate  (cytosol)
   Genes: WP_011769299.1

2. Murein D,D-endopeptidase (murein3px4p) (periplasm)
   H2O + Two disacharide linked murein units, tripeptide crosslinked tetrapeptide (A2pm->D-ala) (middle of chain) => Two linked disacharide tetrapeptide and tripeptide murein units (uncrosslinked, middle of chain)  (periplasm)
   Genes: WP_011771532.1

3. Murein lytic transglycosylase (murein4p3p) (periplasm)
   Two linked disacharide tetrapeptide and tripeptide murein units (uncrosslinked, middle of chain) => N-Acetyl-D-glucosamine(anhydrous)N-Acetylmuramyl-tripeptide + N-Acetyl-D-glucosamine(anhydrous)N-Acetylmuramyl-tetrapeptide  (periplasm)
   Genes: WP_011768718.1 or WP_011768788.1 or WP_011768913.1 or WP_011769477.1 or WP_011771558.1

4. N-Acetyl-D-glucosamine(anhydrous)N-Acetylmuramyl-tripeptide amidase (periplasm)
   N-Acetyl-D-glucosamine(anhydrous)N-Acetylmuramyl-tripeptide + H2O => L-alanine-D-glutamate-meso-2,6-diaminoheptanedioate + N-Acetyl-D-glucosamine(anhydrous)N-Acetylmuramic acid  (periplasm)
   Genes: WP_011771480.1

5. GlcNAc-anhMurNAc transport in via proton symport (periplasm)
   N-Acetyl-D-glucosamine(anhydrous)N-Acetylmuramic acid [periplasm] + H+ [periplasm] => N-Acetyl-D-glucosamine(anhydrous)N-Acetylmuramic acid [cytosol] + H+ [cytosol]
   Genes: WP_011770020.1

6. N-Acetyl-D-glucosamine(anhydrous)N-Acetylmuramyl beta -1,4-N-acetylglucosaminidase
   N-Acetyl-D-glucosamine(anhydrous)N-Acetylmuramic acid + H2O => N-Acetyl-D-glucosamine + 1,6-anhydrous-N-Acetylmuramate  (cytosol)
   Genes: WP_011770315.1

7. N-acetylglucosamine kinase, EC 2.7.1.59
   N-Acetyl-D-glucosamine + ATP => N-Acetyl-D-glucosamine 6-phosphate + ADP + H+  (cytosol)
   Genes: WP_011769720.1

8. 1,6-anhydrous-N-Acetylmuramate kinase
   1,6-anhydrous-N-Acetylmuramate + ATP + H2O => N-acetylmuramate 6-phosphate + ADP + H+  (cytosol)
   Genes: WP_011768632.1

9. GlcNAc-anhMurNAc tripeptide transport in via proton symport (periplasm)
   N-Acetyl-D-glucosamine(anhydrous)N-Acetylmuramyl-tripeptide [periplasm] + H+ [periplasm] => N-Acetyl-D-glucosamine(anhydrous)N-Acetylmuramyl-tripeptide [cytosol] + H+ [cytosol]
   Genes: WP_011770020.1

10. N-Acetyl-D-glucosamine(anhydrous)N-Acetylmuramyl-tripeptide amidase
   N-Acetyl-D-glucosamine(anhydrous)N-Acetylmuramyl-tripeptide + H2O => L-alanine-D-glutamate-meso-2,6-diaminoheptanedioate + N-Acetyl-D-glucosamine(anhydrous)N-Acetylmuramic acid  (cytosol)
   Genes: WP_011771196.1

11. UDP-N-acetylmuramate:L-alanyl-gamma-D-glutamyl-meso-diaminopimelate ligase
   L-alanine-D-glutamate-meso-2,6-diaminoheptanedioate + ATP + UDP-N-acetylmuramate => ADP + H+ + Phosphate + UDP-N-acetylmuramoyl-L-alanyl-D-gamma-glutamyl-meso-2,6-diaminopimelate  (cytosol)
   Genes: WP_011769232.1

12. N-Acetyl-D-glucosamine(anhydrous)N-Acetylmuramyl-tripeptide beta -1,4-N-acetylglucosaminidase
   N-Acetyl-D-glucosamine(anhydrous)N-Acetylmuramyl-tripeptide + H2O => N-Acetyl-D-glucosamine + 1,6-anhydrous-N-Acetylmuramyl-tripeptide  (cytosol)
   Genes: WP_011770315.1

13. Anhydrous-N-Acetylmuramyl-tripeptide amidase
   1,6-anhydrous-N-Acetylmuramyl-tripeptide + H2O => L-alanine-D-glutamate-meso-2,6-diaminoheptanedioate + 1,6-anhydrous-N-Acetylmuramate  (cytosol)
   Genes: WP_011771196.1

14. N-Acetyl-D-glucosamine(anhydrous)N-Acetylmuramyl-tetrapeptide amidase (periplasm)
   N-Acetyl-D-glucosamine(anhydrous)N-Acetylmuramyl-tetrapeptide + H2O => L-alanine-D-glutamate-meso-2,6-diaminoheptanedioate-D-alanine + N-Acetyl-D-glucosamine(anhydrous)N-Acetylmuramic acid  (periplasm)
   Genes: WP_011771480.1

15. GlcNAc-anhMurNAc tetrapeptide transport in via proton symport (periplasm)
   N-Acetyl-D-glucosamine(anhydrous)N-Acetylmuramyl-tetrapeptide [periplasm] + H+ [periplasm] => N-Acetyl-D-glucosamine(anhydrous)N-Acetylmuramyl-tetrapeptide [cytosol] + H+ [cytosol]
   Genes: WP_011770020.1

16. N-Acetyl-D-glucosamine(anhydrous)N-Acetylmuramyl-tetrapeptide amidase
   N-Acetyl-D-glucosamine(anhydrous)N-Acetylmuramyl-tetrapeptide + H2O => L-alanine-D-glutamate-meso-2,6-diaminoheptanedioate-D-alanine + N-Acetyl-D-glucosamine(anhydrous)N-Acetylmuramic acid  (cytosol)
   Genes: WP_011771196.1

17. UDP-N-acetylmuramate:L-alanyl-gamma-D-glutamyl-meso-diaminopimelate-D-alanine ligase
   L-alanine-D-glutamate-meso-2,6-diaminoheptanedioate-D-alanine + ATP + UDP-N-acetylmuramate => ADP + H+ + Phosphate + UDP-N-acetylmuramoyl-L-alanyl-D-gamma-glutamyl-meso-2,6-diaminopimelate-D-alanine  (cytosol)
   Genes: WP_011769232.1

18. UDP-N-acetylmuramoyl-L-alanyl-D-gamma-glutamyl-meso-2,6-diaminopimelate-D-alanine L,D-carboxypeptidase
   H2O + UDP-N-acetylmuramoyl-L-alanyl-D-gamma-glutamyl-meso-2,6-diaminopimelate-D-alanine => D-Alanine + UDP-N-acetylmuramoyl-L-alanyl-D-gamma-glutamyl-meso-2,6-diaminopimelate  (cytosol)

19. N-Acetyl-D-glucosamine(anhydrous)N-Acetylmuramyl-tetrapeptide beta -1,4-N-acetylglucosaminidase
   N-Acetyl-D-glucosamine(anhydrous)N-Acetylmuramyl-tetrapeptide + H2O => N-Acetyl-D-glucosamine + 1,6-anhydrous-N-Acetylmuramyl-tetrapeptide  (cytosol)
   Genes: WP_011770315.1

20. Anhydrous-N-Acetylmuramyl-tetrapeptide amidase
   1,6-anhydrous-N-Acetylmuramyl-tetrapeptide + H2O => L-alanine-D-glutamate-meso-2,6-diaminoheptanedioate-D-alanine + 1,6-anhydrous-N-Acetylmuramate  (cytosol)
   Genes: WP_011771196.1

21. Murein D,D-endopeptidase (murein5px4p) (periplasm)
   H2O + Two disacharide linked murein units, pentapeptide crosslinked tetrapeptide (A2pm->D-ala) (middle of chain) => Two linked disacharide pentapeptide and tetrapeptide murein units (uncrosslinked, middle of chain)  (periplasm)
   Genes: WP_011771532.1

22. Murein D,D-endopeptidase (murein4px4px4p) (periplasm)
   H2O + Three disacharide linked murein units (tetrapeptide crosslinked tetrapeptide (A2pm->D-ala) & tetrapeptide corsslinked tetrapeptide (A2pm->D-ala)) (middle of chain) => Three disacharide linked murein units (tetrapeptide crosslinked tetrapeptide (A2pm->D-ala), one uncrosslinked tetrapaptide) (middle of chain)  (periplasm)
   Genes: WP_011771532.1

23. Murein lytic transglycosylase (murein4px4p4p) (periplasm)
   Three disacharide linked murein units (tetrapeptide crosslinked tetrapeptide (A2pm->D-ala), one uncrosslinked tetrapaptide) (middle of chain) => N-Acetyl-D-glucosamine(anhydrous)N-Acetylmuramyl-tetrapeptide + Two disacharide linked murein units, tetrapeptide corsslinked tetrapeptide (A2pm->D-ala) (middle of chain)  (periplasm)
   Genes: WP_011768718.1 or WP_011768788.1 or WP_011768913.1 or WP_011769477.1 or WP_011771558.1

24. Murein D,D-endopeptidase (murein4px4p) (periplasm)
   H2O + Two disacharide linked murein units, tetrapeptide corsslinked tetrapeptide (A2pm->D-ala) (middle of chain) => Two linked disacharide tetrapeptide murein units (uncrosslinked, middle of chain)  (periplasm)
   Genes: WP_011771532.1

25. Murein lytic transglycosylase (murein4p4p) (periplasm)
   Two linked disacharide tetrapeptide murein units (uncrosslinked, middle of chain) => 2 N-Acetyl-D-glucosamine(anhydrous)N-Acetylmuramyl-tetrapeptide  (periplasm)
   Genes: WP_011768718.1 or WP_011768788.1 or WP_011768913.1 or WP_011769477.1 or WP_011771558.1

26. Murein L,D-endopeptidase (murein3px3p) (periplasm)
   H2O + Two disacharide linked murein units, tripeptide crosslinked tripeptide (A2pm->A2pm) (middle of chain) => Two linked disacharide tripeptide murein units (uncrosslinked, middle of chain)  (periplasm)
   Genes: WP_011769331.1 or WP_011770311.1 or WP_011771451.1 or WP_011771464.1

27. Murein lytic transglycosylase (murein3p3p) (periplasm)
   Two linked disacharide tripeptide murein units (uncrosslinked, middle of chain) => 2 N-Acetyl-D-glucosamine(anhydrous)N-Acetylmuramyl-tripeptide  (periplasm)
   Genes: WP_011768718.1 or WP_011768788.1 or WP_011768913.1 or WP_011769477.1 or WP_011771558.1

28. Murein L,D-endopeptidase (murein5px3p) (periplasm)
   H2O + Two disacharide linked murein units, pentapeptide corsslinked tripeptide (A2pm->A2pm) (middle of chain) => Two linked disacharide pentapeptide and tripeptide murein units (uncrosslinked, middle of chain)  (periplasm)
   Genes: WP_011769331.1 or WP_011770311.1 or WP_011771451.1 or WP_011771464.1

Subsystem: Murein Recycling